One subsystem of AGORA2 Lactobacillus camelliae DSM 22697 JCM 13995, a genome-scale metabolic model of Lactobacillus camelliae DSM 22697 JCM 13995, version 2.01: 130 reactions and 71 genes.
Reactions are grouped by the subsystem they have in other AGORA2 strains.

reaction | equation | compartment | EC | gene rule | PMID
Demand for ATP, Cytosolic | ATP + Water -> ADP + proton + hydrogenphosphate | cytoplasm | - | - | -
DNA replication | -> DNA replication | cytoplasm | - | unknown gene and JCM13995_RS03040 and JCM13995_RS01600 and JCM13995_RS13190 and unknown genes and JCM13995_RS13895 and unknown gene and JCM13995_RS01675 and unknown genes and JCM13995_RS11805 and JCM13995_RS01605 and unknown genes and JCM13995_RS03430 and unknown genes | -
Protein biosynthesis | -> Protein biosynthesis | cytoplasm | - | unknown gene and JCM13995_RS03110 and JCM13995_RS06860 and JCM13995_RS12890 and JCM13995_RS00730 and JCM13995_RS06760 and (JCM13995_RS13805 or JCM13995_RS10720) and (JCM13995_RS02115 or JCM13995_RS02120) and JCM13995_RS02005 and unknown genes and JCM13995_RS00420 and JCM13995_RS06770 and JCM13995_RS06785 and JCM13995_RS05820 and JCM13995_RS06360 and JCM13995_RS06730 and JCM13995_RS06685 and unknown gene and JCM13995_RS01525 and JCM13995_RS06855 and JCM13995_RS13800 and JCM13995_RS07110 and unknown gene and JCM13995_RS05830 and JCM13995_RS03685 and JCM13995_RS06750 and unknown gene and JCM13995_RS06745 and unknown genes and JCM13995_RS06705 and JCM13995_RS10880 and JCM13995_RS06725 and unknown gene and JCM13995_RS12070 and unknown gene and JCM13995_RS04205 and JCM13995_RS12075 and JCM13995_RS09025 and JCM13995_RS04215 and unknown genes and JCM13995_RS06780 and JCM13995_RS12775 and unknown gene and JCM13995_RS00480 and unknown gene and JCM13995_RS06825 and JCM13995_RS04160 and JCM13995_RS06810 and JCM13995_RS07120 and unknown genes and JCM13995_RS06065 and JCM13995_RS06355 and unknown gene and JCM13995_RS10405 and JCM13995_RS13810 and JCM13995_RS11120 and JCM13995_RS06710 and JCM13995_RS06765 and JCM13995_RS06735 and JCM13995_RS06740 and JCM13995_RS06775 and unknown gene and JCM13995_RS06755 and unknown gene and JCM13995_RS06815 and JCM13995_RS06700 and unknown genes and JCM13995_RS05525 and unknown genes and JCM13995_RS08765 and JCM13995_RS06790 | -
RNA transcription | -> RNA transcription | cytoplasm | - | JCM13995_RS08750 and unknown gene and JCM13995_RS06820 and JCM13995_RS00280 and unknown gene and JCM13995_RS08800 and unknown genes and JCM13995_RS00275 and JCM13995_RS04155 and unknown gene and JCM13995_RS11815 and unknown gene | -
Boundary reactions, cytoplasm, leaves the system: Hydroquinone; L-homocysteine.
Boundary reactions, cytoplasm, both ways: 4,5-dihydroxy-2,3-pentanedione; Produced biomass; Peptidoglycan polymer (n-1 subunits).
Boundary reactions, extracellular, both ways: 1,2-Diacyl-sn-glycerol (dioctadecanoyl, n-C18:0); meso-2,6-Diaminoheptanedioate; 4-hydroxybenzoate; L-cysteate(1-); N-acetyl-D-glucosamine; L-alanyl-L-aspartate; L-alanyl-L-glutamine; L-alanyl-L-glutamate; L-alanylglycine; L-alanyl-L-histidine; L-alanyl-L-leucine; L-alanyl-L-threonine; S-Adenosyl-L-methionine; L-arabinose; Arbutin; L-arginine; L-asparagine; L-aspartate; butanesulfonate; calcium(2+); Cadmium; cellobiose; L-cysteinylglycine; Choline; Choline sulfate; Chloride; Carbon dioxide; Co2+; L-Carnitine; Cu2+; L-cysteine; Cytidine; Dextrin; 2-deoxy-D-ribose; ethanesulfonate; Fe2+; Fe3+; Folate; D-Fructose; D-Galactose; galactitol; D-Glucosamine; D-glucose; L-glutamine; Glycyl-L-asparagine; Glycyl-L-aspartate; glycine betaine; Glycerol; Gly-Cys; Glycyl-L-glutamine; Glycyl-L-glutamate; Glycylleucine; Glycyl-L-methionine; Glycylphenylalanine; Glycylproline; Glycyl-L-tyrosine; Oxidized glutathione; Guanine; proton; Water; hexanesulfonate; Hg2+; L-histidine; Hypoxanthine; L-isoleucine; Isethionic acid; potassium; L-lactate; L-leucine; L-lysine; Maltose; Maltohexaose; maltotriose; D-Mannose; D-Methionine; L-methionine; L-methionyl-L-alanine; L-methionine-R-sulfoxide; L-Methionine Sulfoxide; magnesium; Mn2+; D-Mannitol; 3-(n-Morpholino)Propanesulfonic Acid; Menaquinone 7; methanesulfonate; Sodium; Ammonium; Nitrite; Nitrate; O2; octadecanoate (n-C18:0); octadecenoate (n-C18:1); Lead; L-phenylalanine; Protoheme; hydrogenphosphate; (R)-Pantothenate; L-proline; Putrescine; D-ribose; Riboflavin; Salicin; D-glucitol; Siroheme; sulfate; Spermidine; Succinate; Sucrose; sulfoacetate; Taurine; Thiamin; L-threonine; Thymidine; Trehalose; L-tryptophan; L-tyrosine; Uridine; L-valine; Xanthine; aldehydo-D-xylose; Zinc.

Subsystem: Exchange/demand reaction